Spermidine biosynthesis in Roseimaritima ulvae

Class: Amine and polyamine biosynthesis. Proteins placed by automatic annotation (unreviewed entries).

Sub-pathway: spermidine from putrescine
Step 1 of 1: spermidine synthase (EC 2.5.1.16). Genes: speE (UC8_16530, A0A5B9QKM0)
  S-adenosyl 3-(methylsulfanyl)propylamine + putrescine = S-methyl-5'-thioadenosine + spermidine + H(+) [RHEA:12721]
